Lelliottia_amnigena_S31_bc31__testmultiplegenomes_RAST_fbamodel_SEED_model (TheMEMOLab/SalmonMicrobialGenomeAtlas_SMGA): Terpenoid backbone biosynthesis
Organism: Lelliottia amnigena
11 reactions and 15 genes.
The model file names no subsystems; reactions are grouped by the subsystem or pathway that their identifiers have in BiGG, VMH, KEGG or MetaCyc, so a group may be only a fragment of its pathway.

reaction | equation | compartment | EC | gene rule | PMID
1-Deoxy-D-xylulose-5-phosphate isomeroreductase | NADP + 2-C-methyl-D-erythritol4-phosphate <-> NADPH + H+ + 1-deoxy-D-xylulose5-phosphate | cytosol_0 | 1.1.1.267 | Lelliottia_amnigena_S31_bc31__testmultiplegenomes.RAST.CDS.846 or Lelliottia_amnigena_S31_bc31__testmultiplegenomes.RAST.CDS.847 or Lelliottia_amnigena_S31_bc31__testmultiplegenomes.RAST.CDS.845 | -
1-hydroxy-2-methyl-2-(E)-butenyl 4-diphosphate reductase (dmpp) | NADH + H+ + 1-Hydroxy-2-methyl-2-butenyl 4-diphosphate -> H2O + NAD + DMAPP | cytosol_0 | 1.17.1.2 | Lelliottia_amnigena_S31_bc31__testmultiplegenomes.RAST.CDS.1090 or Lelliottia_amnigena_S31_bc31__testmultiplegenomes.RAST.CDS.1089 or Lelliottia_amnigena_S31_bc31__testmultiplegenomes.RAST.CDS.1088 | -
Isopentenyl-diphosphate delta3-delta2-isomerase | Isopentenyldiphosphate <-> DMAPP | cytosol_0 | 5.3.3.2 | Lelliottia_amnigena_S31_bc31__testmultiplegenomes.RAST.CDS.3558 | -
Dimethylallyl-diphosphate:isopentenyl-diphosphate | Isopentenyldiphosphate + DMAPP -> PPi + H+ + Geranyldiphosphate | cytosol_0 | 2.5.1.1 | Lelliottia_amnigena_S31_bc31__testmultiplegenomes.RAST.CDS.625 | -
Geranyl-diphosphate:isopentenyl-diphosphate geranyltrans-transferase | Isopentenyldiphosphate + Geranyldiphosphate -> PPi + H+ + Farnesyldiphosphate | cytosol_0 | 2.5.1.10 | Lelliottia_amnigena_S31_bc31__testmultiplegenomes.RAST.CDS.625 | -
2E 6E farnesyl diphosphate isopentenyl diphosphate farnesyltranstransferase adding 5 isopentenyl units | 5 Isopentenyldiphosphate + Farnesyldiphosphate -> 5 PPi + 5 H+ + Farnesylfarnesylgeraniol | cytosol_0 | 2.5.1.90 | Lelliottia_amnigena_S31_bc31__testmultiplegenomes.RAST.CDS.3077 | -
CTP: 2-C-Methyl-D-erythritol 4-phosphate cytidylyltransferase | CTP + 2-C-methyl-D-erythritol4-phosphate -> PPi + 4--cytidine5-diphospho-2-C-methyl-D-erythritol | cytosol_0 | 2.7.7.60 | Lelliottia_amnigena_S31_bc31__testmultiplegenomes.RAST.CDS.3714 or Lelliottia_amnigena_S31_bc31__testmultiplegenomes.RAST.CDS.3715 | -
ATP 4 Cytidine 5 diphospho 2 C methyl D erythritol 2 phosphotransferase | ATP + 4--cytidine5-diphospho-2-C-methyl-D-erythritol -> ADP + H+ + 2-phospho-4--cytidine5-diphospho-2-C-methyl-D-erythritol | cytosol_0 | 2.7.1.148 | Lelliottia_amnigena_S31_bc31__testmultiplegenomes.RAST.CDS.7922 or Lelliottia_amnigena_S31_bc31__testmultiplegenomes.RAST.CDS.7921 | -
2 Phospho 4 cytidine 5 diphospho 2 C methyl D erythritol CMP lyase cyclizing | 2-phospho-4--cytidine5-diphospho-2-C-methyl-D-erythritol <-> CMP + 2-C-methyl-D-erythritol2-4-cyclodiphosphate | cytosol_0 | 4.6.1.12 | Lelliottia_amnigena_S31_bc31__testmultiplegenomes.RAST.CDS.3717 or Lelliottia_amnigena_S31_bc31__testmultiplegenomes.RAST.CDS.3716 | -
isopentenyl-diphosphate:NAD(P)+ oxidoreductase | NADPH + H+ + 1-Hydroxy-2-methyl-2-butenyl 4-diphosphate -> H2O + NADP + Isopentenyldiphosphate | cytosol_0 | 1.17.1.2 | Lelliottia_amnigena_S31_bc31__testmultiplegenomes.RAST.CDS.1090 or Lelliottia_amnigena_S31_bc31__testmultiplegenomes.RAST.CDS.1089 or Lelliottia_amnigena_S31_bc31__testmultiplegenomes.RAST.CDS.1088 | -
2E 6E farnesyl diphosphate isopentenyl diphosphate cistransferase adding 8 isopentenyl units | 7 Isopentenyldiphosphate + trans,trans,cis-Geranylgeranyl diphosphate -> Bactoprenyl diphosphate + 7 PPi + 7 H+ | cytosol_0 | 2.5.1.31 | unknown gene | -